Hydrogenophaga sp. UC242_50

Carbohydrate-active enzymes of this genome, by CAZy family (locus or protein name [GenBank protein]).
Taxonomy ID: 3350169
Lineage: cellular organisms; Bacteria; Pseudomonadati; Pseudomonadota; Betaproteobacteria; Burkholderiales; Comamonadaceae; Hydrogenophaga; unclassified Hydrogenophaga
Glycoside Hydrolases (GH) in 13 proteins; GlycosylTransferases (GT) in 32 proteins; Carbohydrate Esterases (CE) in 1 proteins; Carbohydrate-Binding Modules (CBM) in 3 proteins

GH8
  ACFJGX_17000 (BcsZ) (fragment) [XHS48581.1]
GH15
  ACFJGX_00655 [XHS50249.1]
GH23
  ACFJGX_21140 [XHS49225.1]
  ACFJGX_25455 [XHS49877.1]
  ACFJGX_20525 [XHS49127.1]
GH23+CBM50
  ACFJGX_16110 [XHS48448.1]
GH73
  ACFJGX_26370 (FlgJ) [XHS50020.1]
  ACFJGX_15395 [XHS48333.1]
GH102
  ACFJGX_06150 [XHS51139.1]
GH103
  ACFJGX_22340 (MltB) [XHS49417.1]
  ACFJGX_13640 [XHS52248.1]
GH171
  ACFJGX_15955 [XHS48423.1]
GH186
  ACFJGX_09795 [XHS51675.1]
GT2
  ACFJGX_23360 [XHS49569.1]
  ACFJGX_06185 [XHS51145.1]
  ACFJGX_16985 (BcsA) [XHS48578.1]
  ACFJGX_08185 [XHS51434.1]
  ACFJGX_02705 [XHS50568.1]
GT4
  ACFJGX_18535 [XHS48813.1]
  ACFJGX_16685 (fragment) [XHS52410.1]
  ACFJGX_22735 [XHS49477.1]
  ACFJGX_18545 [XHS48815.1]
  ACFJGX_06170 [XHS51142.1]
  ACFJGX_15975 [XHS48427.1]
  ACFJGX_02720 [XHS50571.1]
  ACFJGX_22015 (fragment) [XHS49370.1]
  ACFJGX_02745 (fragment) [XHS50576.1]
  ACFJGX_02760 (fragment) [XHS50579.1]
  ACFJGX_13880 [XHS48102.1]
GT19
  ACFJGX_19250 (LpxB) [XHS48928.1]
GT20
  ACFJGX_00660 (OtsA) [XHS50250.1]
GT28
  ACFJGX_09125 (fragment) [XHS51578.1]
  ACFJGX_09550 (MurG) [XHS51640.1]
GT30
  ACFJGX_23335 (fragment) [XHS52540.1]
GT41+GT2+GT4
  ACFJGX_13875 [XHS48101.1]
GT51
  ACFJGX_09615 (MtgA) [XHS51650.1]
GT104
  ACFJGX_14135 (EarP) [XHS48144.1]
GT119
  ACFJGX_09545 (FtsW) [XHS52346.1]
GT133
  ACFJGX_02725 [XHS50572.1]
GTnc
  ACFJGX_18550 (fragment) [XHS48816.1]
  ACFJGX_18565 [XHS48819.1]
  ACFJGX_06205 (fragment) [XHS51149.1]
  ACFJGX_23355 [XHS49568.1]
CE11
  ACFJGX_09580 (LpxC) [XHS51645.1]
CBM50
  ACFJGX_14410 [XHS48188.1]
  ACFJGX_22270 [XHS49407.1]